Protein translocation > nucleus > nucleocytoplasmic transport > GTPase (Ran)
Calamus simplicifolius, MapMan bin assignment (PLAZA 5.0)

Identifier: 23.5.1.3
Parent bin: Protein translocation > nucleus > nucleocytoplasmic transport

Genes assigned to this bin (3):
- CALSI_Maker00020436
- CALSI_Maker00008916
- CALSI_Maker00034104
